(R)-pantothenate biosynthesis in Bifidobacterium olomucense

Class: Cofactor biosynthesis. Proteins placed by automatic annotation (unreviewed entries).

Sub-pathway: (R)-pantoate from 3-methyl-2-oxobutanoate
Step 2 of 2: 2-dehydropantoate 2-reductase (EC 1.1.1.169). Genes: G1C97_1892 (A0A7Y0EYV9)
  (R)-pantoate + NADP(+) = 2-dehydropantoate + NADPH + H(+) [RHEA:16233]
